(R)-mevalonate biosynthesis in Aotus nancymaae

Class: Metabolic intermediate biosynthesis. Proteins placed by automatic annotation (unreviewed entries).

Sub-pathway: (R)-mevalonate from acetyl-CoA
Step 2 of 3: hydroxymethylglutaryl-CoA synthase (EC 2.3.3.10). Genes: ENSANAG00000028816.1 (A0A2K5DM47), ENSANAG00000034611.1 (A0A2K5ELB0)
  acetoacetyl-CoA + acetyl-CoA + H2O = (3S)-3-hydroxy-3-methylglutaryl-CoA + CoA + H(+) [RHEA:10188]
Step 3 of 3: hydroxymethylglutaryl-CoA reductase (NADPH) (EC 1.1.1.34). Genes: ENSANAG00000030341.1 (A0A2K5DWA6)
  (R)-mevalonate + 2 NADP(+) + CoA = (3S)-3-hydroxy-3-methylglutaryl-CoA + 2 NADPH + 2 H(+) [RHEA:15989]
